One subsystem of Chlorella Ohadii GEM (fayazsoleymani/c_ohadii_GEM), a genome-scale metabolic model of Chlorella ohadii: 3 reactions and 3 genes.

- 5'-phosphoribosyl-4-(N-succinocarboxamide)-5-aminoimidazole -> 5-amino-1-(5-phospho-D-ribosyl)imidazole-4-carboxamide + fumarate in the chloroplast. 5'-phosphoribosyl-4-(N-succinocarboxamide)-5-aminoimidazole lyase;SAICAR lyase;adenylosuccinate lyase (EC 4.3.2.2), encoded by KAI7842282.1. KEGG R04559.
- L-aspartate + 5-amino-1-(5-phospho-D-ribosyl)imidazole-4-carboxylate + ATP -> phosphate + H+ + ADP + 5'-phosphoribosyl-4-(N-succinocarboxamide)-5-aminoimidazole in the cytoplasm. phosphoribosylaminoimidazole-succinocarboxamide synthase;phosphoribosylamidoimidazole-succinocarboxamide synthetase (EC 6.3.2.6), encoded by KAI7837262.1. KEGG R04591.
- 5-formamido-1-(5-phospho-D-ribosyl)-imidazole-4-carboxamide -> H2O + IMP in the mitochondrion. inosine monophosphate cyclohydrolase;IMP cyclohydrolase (EC 3.5.4.10), encoded by KAI7839570.1. KEGG R01127.

Genes: KAI7842282.1, KAI7837262.1, KAI7839570.1

Subsystem: inosine-5'-phosphate biosynthesis III